Organism: Chenopodium quinoa
Source: MapMan bin assignment (MapMan store resource 546)

Genes assigned to this bin (2):
- aur62019294-ra
- aur62000114-ra

MapMan bin: RNA processing > organelle machinery > RNA modification > tRNA maturation > MnmA pathway > tRNA thiouridylase
Identifier: 16.6.2.1.1.1
Parent bin: RNA processing > organelle machinery > RNA modification > tRNA maturation > MnmA pathway
